Organism: Flexibacter flexilis DSM 6793. Proteins placed by automatic annotation (unreviewed entries).

Sub-pathway: malonyl-CoA from acetyl-CoA
Step 1 of 1: biotin carboxylase (EC 6.3.4.14). Genes: SAMN05421780_102352 (A0A1I1FWQ5)
  N(6)-biotinyl-L-lysyl-[protein] + hydrogencarbonate + ATP = N(6)-carboxybiotinyl-L-lysyl-[protein] + ADP + phosphate + H(+) [RHEA:13501]
Step 1 of 1: acetyl-CoA carboxytransferase (EC 2.1.3.15). Genes: accD (SAMN05421780_1029, A0A1I1F1A1), accA (SAMN05421780_107105, A0A1I1KKF3)
  N(6)-carboxybiotinyl-L-lysyl-[protein] + acetyl-CoA = N(6)-biotinyl-L-lysyl-[protein] + malonyl-CoA [RHEA:54728]

Not placed at a step:
Other members. Genes: SAMN05421780_11720 (A0A1I1NPT6)

Pathway: malonyl-CoA biosynthesis (lipid metabolism) in Flexibacter flexilis DSM 6793.
